Huntington disease - Colobus angolensis palliatus (Angola colobus)
KEGG pathway cang05016
Organism: Colobus angolensis palliatus (Angola colobus) (Eukaryotes > Animals > Mammals > Primates)
Derived from the reference map by orthology, which does not show that the pathway is active here.
Class: Human Diseases > Neurodegenerative disease

[Interactions and regulation (reference wiring, genes placed by orthology)]
HTT has lost its interaction with REST.
The complex of REST + RCOR1 + SIN3A + HDAC2/HDAC1 represses expression of BDNF.
HTT has lost its interaction with the complex of CLTA group (CLTA, CLTB, CLTC, CLTCL1) + AP2A2 group (AP2A2, AP2A1, AP2B1, AP2M1, AP2S1) + HIP1.
HTT activates MAPK8/MAPK10/MAPK9.
MAPK8/MAPK10/MAPK9 inhibits KIF5A group (KIF5A, KIF5C, KIF5B, KLC2, KLC4, KLC3, 105518428 [KLC]) by phosphorylation.
HTT has lost its interaction with HIP1.
The complex of HIP1 + IFT57 + CASP8 activates CASP3.
The complex of CREB1 group (CREB1, CREB3L4, CREB3L2, CREB3L3, CREB3, CREB3L1, CREB5) + HTT + TAF4/TAF4B has lost its interaction with PPARGC1A.
PPARGC1A has lost its interaction with TFAM, NRF1, SOD1, SOD2 and GPX7 group (GPX7, GPX3, GPX1, GPX8, GPX5, GPX6, GPX2).
HTT inhibits STX1A.
STX1A inhibits CACNA1B.
The complex of HTT + TP53 induces expression of BAX and BBC3.
L-Glutamate activates GRM5, GRIN1/GRIN2B and GRIA1 group (GRIA1, GRIA2, GRIA3, GRIA4).
GRM5 activates GNAQ.
GNAQ activates PLCB2 group (PLCB2, PLCB1, PLCB3, PLCB4).
PLCB2 group activates D-myo-Inositol 1,4,5-trisphosphate.
D-myo-Inositol 1,4,5-trisphosphate activates ITPR1.
DLG4 activates GRIN1/GRIN2B.
Calcium cation activates TGM2.
HTT activates ITPR1.
HTT inhibits SDHB group (SDHB, SDHC, SDHD, 105519700 [SDHA], 105513932 [SDHC], 105525991 [SDHC], 105524170 [SDHD]) and 105516834 [UQCRFS1] group (105516834 [UQCRFS1], 105508982 [CYC1], 105509729 [QCR1], 105504455 [QCR2], 105515052 [QCR6], 105508194 [QCR7], 105518199 [QCR8], 105522986 [QCR9], 105527626 [QCR10]).
HTT indirectly inhibits KCNJ10.
The complex of ERN1 + TRAF2 activates MAP3K5.
MAP3K5 activates MAP2K7.
MAP2K7 activates MAPK8/MAPK10/MAPK9 by phosphorylation.
HTT activates MAP3K10.
HTT inhibits the complex of PSMA6 group (PSMA6, PSMA2, PSMA4, PSMA7, PSMA8, PSMA5, PSMA1, PSMA3, PSMB6, PSMB7, PSMB3, PSMB2, PSMB5, PSMB1, PSMB4, 105516299 [PSMA7], 105516175 [PSMB6], 105504748 [PSMB3]) + PSMC2 group (PSMC2, PSMC1, PSMC4, PSMC6, PSMC3, PSMC5, PSMD1, PSMD3, PSMD9, PSMD12, PSMD11, PSMD6, PSMD7, PSMD13, PSMD4, PSMD14, PSMD8, ADRM1, SEM1, 105520594 [PSMC1], 105520745 [PSMC1], 105510878 [PSMC6], 105514460 [PSMD2]).
MAP3K10 activates MAP2K7 by phosphorylation.
105509147 [CYC] group (105509147 [CYC], 105509351 [CYC], 105516629 [CYC], 105521896 [CYC]) activates CASP9.
CASP9 activates CASP3.
APAF1 activates CASP9.
MTOR inhibits the complex of ULK1/ULK2 + ATG13 + RB1CC1 + ATG101 by phosphorylation.
AMBRA1 activates BECN1/BECN2/105513393 [BECN] by phosphorylation.
HTT inhibits BECN1/BECN2/105513393 [BECN].
ATG2A/ATG2B binds WIPI2/WIPI1.
RB1CC1 activates the complex of BECN1/BECN2/105513393 [BECN] + PIK3R4 + NRBF2/105512981 [NRBF2]/105527545 [NRBF2] + PIK3C3 + ATG14 by phosphorylation.
The complex of BECN1/BECN2/105513393 [BECN] + PIK3R4 + NRBF2/105512981 [NRBF2]/105527545 [NRBF2] + PIK3C3 + ATG14 activates 1-Phosphatidyl-1D-myo-inositol 3-phosphate.
1-Phosphatidyl-1D-myo-inositol 3-phosphate activates WIPI2/WIPI1.

[Genes]
105519700: LOW QUALITY PROTEIN: succinate dehydrogenase [ubiquinone] flavoprotein subunit, mitochondrial-like [K00234; EC 1.3.5.1]
SDHB (105506040): succinate dehydrogenase [ubiquinone] iron-sulfur subunit, mitochondrial [K00235; EC 1.3.5.1]
105513932: succinate dehydrogenase cytochrome b560 subunit, mitochondrial-like isoform X1 [K00236]
SDHC (105522928): succinate dehydrogenase cytochrome b560 subunit, mitochondrial isoform X1 [K00236]
105525991: succinate dehydrogenase cytochrome b560 subunit, mitochondrial isoform X1 [K00236]
SDHD (105501018): succinate dehydrogenase [ubiquinone] cytochrome b small subunit, mitochondrial isoform X1 [K00237]
105524170: succinate dehydrogenase [ubiquinone] cytochrome b small subunit, mitochondrial-like isoform X1 [K00237]
105516834: cytochrome b-c1 complex subunit Rieske, mitochondrial [K00411; EC 7.1.1.8]
105508982: cytochrome c1, heme protein, mitochondrial [K00413]
105509729: cytochrome b-c1 complex subunit 1, mitochondrial [K00414]
105504455: cytochrome b-c1 complex subunit 2, mitochondrial [K00415]
105515052: cytochrome b-c1 complex subunit 6, mitochondrial isoform X1 [K00416]
105508194: cytochrome b-c1 complex subunit 7 isoform X1 [K00417]
105518199: cytochrome b-c1 complex subunit 8 [K00418]
105522986: cytochrome b-c1 complex subunit 9 isoform X1 [K00419]
105527626: cytochrome b-c1 complex subunit 10 [K00420]
GPX7 (105500676): glutathione peroxidase 7 [K00432; EC 1.11.1.9]
GPX3 (105504243): LOW QUALITY PROTEIN: glutathione peroxidase 3 [K00432; EC 1.11.1.9]
GPX1 (105509705): LOW QUALITY PROTEIN: glutathione peroxidase 1 [K00432; EC 1.11.1.9]
GPX8 (105509872): probable glutathione peroxidase 8 isoform X1 [K00432; EC 1.11.1.9]
GPX5 (105513851): epididymal secretory glutathione peroxidase isoform X1 [K00432; EC 1.11.1.9]
GPX6 (105513852): LOW QUALITY PROTEIN: glutathione peroxidase 6 [K00432; EC 1.11.1.9]
GPX2 (105517271): LOW QUALITY PROTEIN: glutathione peroxidase 2 [K00432; EC 1.11.1.9]
PIK3C3 (105519272): phosphatidylinositol 3-kinase catalytic subunit type 3 isoform X1 [K00914; EC 2.7.1.137]
APAF1 (105506411): apoptotic protease-activating factor 1 isoform X1 [K02084]
ATP5PB (105505366): ATP synthase F(0) complex subunit B1, mitochondrial [K02127]
ATP5MC2 (105503561): ATP synthase F(0) complex subunit C2, mitochondrial [K02128]
105511108: ATP synthase F(0) complex subunit C2, mitochondrial [K02128]
ATP5MC3 (105513159): ATP synthase F(0) complex subunit C3, mitochondrial isoform X1 [K02128]
ATP5MC1 (105524581): ATP synthase F(0) complex subunit C1, mitochondrial isoform X1 [K02128]
105527650: ATP synthase F(0) complex subunit C1, mitochondrial-like [K02128]
ATP5PF (105500818): ATP synthase-coupling factor 6, mitochondrial isoform X1 [K02131]
ATP5F1A (105517020): ATP synthase subunit alpha, mitochondrial [K02132]
ATP5F1B (105500537): ATP synthase subunit beta, mitochondrial [K02133; EC 7.1.2.2]
ATP5F1D (105527618): ATP synthase subunit delta, mitochondrial [K02134]
ATP5F1E (105506396): ATP synthase subunit epsilon, mitochondrial [K02135]
ATP5F1C (105518584): ATP synthase subunit gamma, mitochondrial isoform X1 [K02136]
ATP5PO (105517510): ATP synthase subunit O, mitochondrial isoform X1 [K02137]
ATP5PD (105511649): ATP synthase subunit d, mitochondrial isoform X1 [K02138]
BAX (105514789): apoptosis regulator BAX isoform X1 [K02159]
CASP3 (105524344): caspase-3 [K02187; EC 3.4.22.56]
105501906: cytochrome c oxidase subunit 4 isoform 1, mitochondrial [K02263]
105524728: cytochrome c oxidase subunit 4 isoform 2, mitochondrial [K02263]
105505215: cytochrome c oxidase subunit 5A, mitochondrial [K02264]
105522124: cytochrome c oxidase subunit 5B, mitochondrial [K02265]
105509711: cytochrome c oxidase subunit 6A1, mitochondrial [K02266]
105516361: cytochrome c oxidase subunit 6A1, mitochondrial [K02266]
105504864: cytochrome c oxidase subunit 6B2 [K02267]
105524379: LOW QUALITY PROTEIN: cytochrome c oxidase subunit 6B1-like [K02267]
105504339: cytochrome c oxidase subunit 6C [K02268]
COX7A2L (105507432): cytochrome c oxidase subunit 7A-related protein, mitochondrial isoform X1 [K02270]
105512479: LOW QUALITY PROTEIN: cytochrome c oxidase subunit 7A2, mitochondrial [K02270]
105512577: cytochrome c oxidase subunit 7A2, mitochondrial [K02270]
105516433: cytochrome c oxidase subunit 7A1, mitochondrial [K02270]
105501404: cytochrome c oxidase subunit 7B2, mitochondrial [K02271]
105512711: cytochrome c oxidase subunit 7B, mitochondrial [K02271]
105515614: cytochrome c oxidase subunit 7B, mitochondrial isoform X1 [K02271]
105518054: cytochrome c oxidase subunit 7C, mitochondrial [K02272]
105512225: cytochrome c oxidase subunit 8A, mitochondrial [K02273]
105518525: cytochrome c oxidase subunit 8C, mitochondrial [K02273]
PSMA1 (105521905): proteasome subunit alpha type-1 isoform X1 [K02725; EC 3.4.25.1]
PSMA2 (105523797): proteasome subunit alpha type-2 [K02726; EC 3.4.25.1]
PSMA3 (105526019): proteasome subunit alpha type-3 isoform X1 [K02727; EC 3.4.25.1]
PSMA4 (105509244): proteasome subunit alpha type-4 isoform X1 [K02728; EC 3.4.25.1]
PSMA5 (105516070): proteasome subunit alpha type-5 isoform X1 [K02729; EC 3.4.25.1]
PSMA6 (105500371): proteasome subunit alpha type-6 isoform X1 [K02730; EC 3.4.25.1]
PSMA7 (105506420): proteasome subunit alpha type-7 [K02731; EC 3.4.25.1]
PSMA8 (105509793): proteasome subunit alpha type-7-like isoform X1 [K02731; EC 3.4.25.1]
105516299: LOW QUALITY PROTEIN: proteasome subunit alpha type-7-like [K02731; EC 3.4.25.1]
PSMB1 (105506677): proteasome subunit beta type-1 [K02732; EC 3.4.25.1]
PSMB2 (105521229): proteasome subunit beta type-2 isoform X1 [K02734; EC 3.4.25.1]
105504748: proteasome subunit beta type-3 [K02735; EC 3.4.25.1]
PSMB3 (105524542): proteasome subunit beta type-3 [K02735; EC 3.4.25.1]
PSMB4 (105508874): proteasome subunit beta type-4 [K02736; EC 3.4.25.1]
PSMB5 (105503779): proteasome subunit beta type-5 isoform X1 [K02737; EC 3.4.25.1]
105516175: LOW QUALITY PROTEIN: uncharacterized protein LOC105516175 [K02738; EC 3.4.25.1]
PSMB6 (105523530): proteasome subunit beta type-6 isoform X1 [K02738; EC 3.4.25.1]
PSMB7 (105504113): proteasome subunit beta type-7 [K02739; EC 3.4.25.1]
POLR2A (105523615): DNA-directed RNA polymerase II subunit RPB1 [K03006; EC 2.7.7.6]
POLR2L (105503209): DNA-directed RNA polymerases I, II, and III subunit RPABC5 [K03007]
POLR2K (105504285): DNA-directed RNA polymerases I, II, and III subunit RPABC4 [K03009]
POLR2B (105508301): DNA-directed RNA polymerase II subunit RPB2 [K03010; EC 2.7.7.6]
POLR2C (105509568): DNA-directed RNA polymerase II subunit RPB3 [K03011]
POLR2D (105511528): DNA-directed RNA polymerase II subunit RPB4 [K03012]
POLR2E (105527612): DNA-directed RNA polymerases I, II, and III subunit RPABC1 [K03013]
POLR2F (105527792): DNA-directed RNA polymerases I, II, and III subunit RPABC2 [K03014]
POLR2G (105512250): DNA-directed RNA polymerase II subunit RPB7 [K03015]
POLR2H (105514456): DNA-directed RNA polymerases I, II, and III subunit RPABC3 [K03016]
POLR2I (105516720): DNA-directed RNA polymerase II subunit RPB9 [K03017]
105514460: 26S proteasome non-ATPase regulatory subunit 2 [K03028]
PSMD4 (105508868): 26S proteasome non-ATPase regulatory subunit 4 isoform X1 [K03029]
PSMD14 (105515320): 26S proteasome non-ATPase regulatory subunit 14 [K03030]
PSMD8 (105519129): 26S proteasome non-ATPase regulatory subunit 8 isoform X1 [K03031]
PSMD1 (105518834): 26S proteasome non-ATPase regulatory subunit 1 isoform X1 [K03032]
PSMD3 (105503108): 26S proteasome non-ATPase regulatory subunit 3 [K03033]
PSMD12 (105517795): 26S proteasome non-ATPase regulatory subunit 12 isoform X1 [K03035]
PSMD11 (105508735): 26S proteasome non-ATPase regulatory subunit 11 [K03036]
PSMD6 (105515383): LOW QUALITY PROTEIN: 26S proteasome non-ATPase regulatory subunit 6 [K03037]
PSMD7 (105525795): 26S proteasome non-ATPase regulatory subunit 7 [K03038]
PSMD13 (105503182): 26S proteasome non-ATPase regulatory subunit 13 isoform X1 [K03039]
PSMC2 (105501704): 26S protease regulatory subunit 7 [K03061]
PSMC1 (105517297): 26S protease regulatory subunit 4 [K03062]
105520594: 26S protease regulatory subunit 4-like [K03062]
105520745: 26S protease regulatory subunit 4 [K03062]
PSMC4 (105519171): 26S protease regulatory subunit 6B isoform X1 [K03063]
105510878: 26S protease regulatory subunit 10B-like [K03064]
PSMC6 (105525976): 26S protease regulatory subunit 10B [K03064]
PSMC3 (105527136): 26S protease regulatory subunit 6A [K03065]
PSMC5 (105515976): 26S protease regulatory subunit 8 [K03066]
TBP (105506676): transcription initiation factor TFIID TATA-box-binding protein [K03120]
TBPL2 (105526002): transcription initiation factor TFIID TATA-box-binding protein [K03120]
TBPL1 (105526196): transcription initiation factor TFIID TATA-box-binding protein [K03120]
TAF4 (105506386): transcription initiation factor TFIID subunit 4 [K03129]
TAF4B (105509794): transcription initiation factor TFIID subunit 4 [K03129]
TRAF2 (105522700): TNF receptor-associated factor 2 isoform X1 [K03173; EC 2.3.2.27]
NDUFS1 (105517371): NADH-ubiquinone oxidoreductase 75 kDa subunit, mitochondrial isoform X1 [K03934; EC 7.1.1.2]
105522939: NADH dehydrogenase [ubiquinone] iron-sulfur protein 2, mitochondrial [K03935; EC 7.1.1.2]
NDUFS3 (105527142): NADH dehydrogenase [ubiquinone] iron-sulfur protein 3, mitochondrial [K03936; EC 7.1.1.2]
NDUFS4 (105509861): NADH dehydrogenase [ubiquinone] iron-sulfur protein 4, mitochondrial [K03937]
105502042: NADH dehydrogenase [ubiquinone] iron-sulfur protein 5-like [K03938]
105510340: NADH dehydrogenase [ubiquinone] iron-sulfur protein 5-like [K03938]
NDUFS5 (105521180): NADH dehydrogenase [ubiquinone] iron-sulfur protein 5 [K03938]
105525778: NADH dehydrogenase [ubiquinone] iron-sulfur protein 5-like [K03938]
NDUFS6 (105519689): NADH dehydrogenase [ubiquinone] iron-sulfur protein 6, mitochondrial [K03939]
NDUFS7 (105527622): NADH dehydrogenase [ubiquinone] iron-sulfur protein 7, mitochondrial isoform X1 [K03940; EC 7.1.1.2]
NDUFS8 (105512074): NADH dehydrogenase [ubiquinone] iron-sulfur protein 8, mitochondrial isoform X1 [K03941; EC 7.1.1.2]
NDUFV1 (105512080): NADH dehydrogenase [ubiquinone] flavoprotein 1, mitochondrial isoform X1 [K03942; EC 7.1.1.2]
NDUFV2 (105507893): NADH dehydrogenase [ubiquinone] flavoprotein 2, mitochondrial isoform X1 [K03943; EC 7.1.1.2]
NDUFV3 (105520391): NADH dehydrogenase [ubiquinone] flavoprotein 3, mitochondrial isoform X1 [K03944]
NDUFA1 (105513232): NADH dehydrogenase [ubiquinone] 1 alpha subcomplex subunit 1 [K03945]
105510439: NADH dehydrogenase [ubiquinone] 1 alpha subcomplex subunit 2 [K03946]
105519313: NADH dehydrogenase [ubiquinone] 1 alpha subcomplex subunit 2-like [K03946]
NDUFA3 (105504891): NADH dehydrogenase [ubiquinone] 1 alpha subcomplex subunit 3 [K03947]
105505706: NADH dehydrogenase [ubiquinone] 1 alpha subcomplex subunit 3-like [K03947]
COXFA4L2 (105500514): NADH dehydrogenase [ubiquinone] 1 alpha subcomplex subunit 4-like 2 [K03948]
105511599: cytochrome c oxidase subunit NDUFA4 [K03948]
COXFA4 (105512530): cytochrome c oxidase subunit NDUFA4 [K03948]
105520322: cytochrome c oxidase subunit NDUFA4 [K03948]
105501598: NADH dehydrogenase [ubiquinone] 1 alpha subcomplex subunit 5-like isoform X1 [K03949]
105508433: NADH dehydrogenase [ubiquinone] 1 alpha subcomplex subunit 5-like [K03949]
NDUFA5 (105508548): NADH dehydrogenase [ubiquinone] 1 alpha subcomplex subunit 5 isoform X1 [K03949]
NDUFA6 (105514019): NADH dehydrogenase [ubiquinone] 1 alpha subcomplex subunit 6 [K03950]
NDUFA8 (105501423): NADH dehydrogenase [ubiquinone] 1 alpha subcomplex subunit 8 isoform X1 [K03952]
NDUFA9 (105518520): NADH dehydrogenase [ubiquinone] 1 alpha subcomplex subunit 9, mitochondrial [K03953]
NDUFA10 (105502896): NADH dehydrogenase [ubiquinone] 1 alpha subcomplex subunit 10, mitochondrial isoform X1 [K03954]
105513706: acyl carrier protein, mitochondrial-like [K03955]
NDUFAB1 (105523503): acyl carrier protein, mitochondrial [K03955]
NDUFA11 (105512869): NADH dehydrogenase [ubiquinone] 1 alpha subcomplex subunit 11 [K03956]
NDUFB1 (105517293): NADH dehydrogenase [ubiquinone] 1 beta subcomplex subunit 1 [K03957]
105510354: NADH dehydrogenase [ubiquinone] 1 beta subcomplex subunit 2, mitochondrial-like [K03958]
NDUFB2 (105511180): NADH dehydrogenase [ubiquinone] 1 beta subcomplex subunit 2, mitochondrial isoform X1 [K03958]
NDUFB3 (105517412): NADH dehydrogenase [ubiquinone] 1 beta subcomplex subunit 3 [K03959]
105525981: NADH dehydrogenase [ubiquinone] 1 beta subcomplex subunit 3-like [K03959]
NDUFB4 (105510744): NADH dehydrogenase [ubiquinone] 1 beta subcomplex subunit 4 [K03960]
105516559: NADH dehydrogenase [ubiquinone] 1 beta subcomplex subunit 4-like [K03960]
105519986: NADH dehydrogenase [ubiquinone] 1 beta subcomplex subunit 4-like [K03960]
105520900: LOW QUALITY PROTEIN: NADH dehydrogenase [ubiquinone] 1 beta subcomplex subunit 4-like [K03960]
NDUFB5 (105522269): NADH dehydrogenase [ubiquinone] 1 beta subcomplex subunit 5, mitochondrial [K03961]
NDUFB6 (105516443): NADH dehydrogenase [ubiquinone] 1 beta subcomplex subunit 6 isoform X1 [K03962]
NDUFB7 (105519753): LOW QUALITY PROTEIN: NADH dehydrogenase [ubiquinone] 1 beta subcomplex subunit 7 [K03963]
105523897: NADH dehydrogenase [ubiquinone] 1 beta subcomplex subunit 7 [K03963]
105500535: NADH dehydrogenase [ubiquinone] 1 beta subcomplex subunit 8, mitochondrial-like [K03964]
NDUFB8 (105507139): NADH dehydrogenase [ubiquinone] 1 beta subcomplex subunit 8, mitochondrial isoform X1 [K03964]
NDUFB9 (105516921): NADH dehydrogenase [ubiquinone] 1 beta subcomplex subunit 9 isoform X1 [K03965]
NDUFB10 (105526425): NADH dehydrogenase [ubiquinone] 1 beta subcomplex subunit 10 [K03966]
NDUFC1 (105513709): NADH dehydrogenase [ubiquinone] 1 subunit C1, mitochondrial [K03967]
105509624: NADH dehydrogenase [ubiquinone] 1 subunit C2 isoform X1 [K03968]
BDNF (105507710): brain-derived neurotrophic factor isoform X1 [K04355]
CASP8 (105517408): caspase-8 isoform X1 [K04398; EC 3.4.22.61]
CASP9 (105510236): caspase-9 isoform X1 [K04399; EC 3.4.22.62]
MAP3K10 (105519235): mitogen-activated protein kinase kinase kinase 10 [K04418; EC 2.7.11.25]
MAP3K5 (105526172): mitogen-activated protein kinase kinase kinase 5 [K04426; EC 2.7.11.25]
MAP2K7 (105512966): dual specificity mitogen-activated protein kinase kinase 7 [K04431; EC 2.7.12.2]
MAPK8 (105517705): mitogen-activated protein kinase 8 [K04440; EC 2.7.11.24]
MAPK10 (105518701): mitogen-activated protein kinase 10 isoform X1 [K04440; EC 2.7.11.24]
MAPK9 (105519528): mitogen-activated protein kinase 9 isoform X1 [K04440; EC 2.7.11.24]
TP53 (105523626): cellular tumor antigen p53 isoform X1 [K04451]
CREBBP (105517600): CREB-binding protein [K04498; EC 2.3.1.48]
EP300 (105527738): LOW QUALITY PROTEIN: histone acetyltransferase p300 [K04498; EC 2.3.1.48]
HTT (105507075): huntingtin [K04533]
HIP1 (105503412): huntingtin-interacting protein 1 isoform X1 [K04559]
STX1A (105503570): syntaxin-1A isoform X1 [K04560]
SOD2 (105506738): superoxide dismutase [Mn], mitochondrial [K04564; EC 1.15.1.1]
SOD1 (105520964): superoxide dismutase [Cu-Zn] isoform X1 [K04565; EC 1.15.1.1]
GRM5 (105509299): metabotropic glutamate receptor 5 isoform X1 [K04604]
GNAQ (105520744): guanine nucleotide-binding protein G(q) subunit alpha [K04634]
IFT57 (105505055): intraflagellar transport protein 57 [K04638]
CLTA (105509911): clathrin light chain A isoform X1 [K04644]
CLTB (105515101): clathrin light chain B isoform X1 [K04645]
CLTC (105520084): clathrin heavy chain 1 isoform X1 [K04646]
CLTCL1 (105523730): clathrin heavy chain 2 [K04646]
HAP1 (105503150): LOW QUALITY PROTEIN: huntingtin-associated protein 1 [K04647]
DCTN1 (105514592): dynactin subunit 1 isoform X1 [K04648]
SP1 (105503673): transcription factor Sp1 [K04684]
CACNA1B (105522784): voltage-dependent N-type calcium channel subunit alpha-1B [K04849]
ITPR1 (105508383): inositol 1,4,5-trisphosphate receptor type 1 [K04958]
KCNJ10 (105522640): potassium inwardly-rectifying channel subfamily J member 10 [K05003]
GRIA1 (105504264): glutamate receptor 1 [K05197]
GRIA2 (105524448): glutamate receptor 2 [K05198]
GRIA3 (105526257): glutamate receptor 3 [K05199]
GRIA4 (105500960): glutamate receptor 4 [K05200]
GRIN1 (105522794): glutamate receptor ionotropic, NMDA 1 [K05208]
GRIN2B (105520401): glutamate receptor ionotropic, NMDA 2B [K05210]
SLC1A2 (105510794): solute carrier family 1 (glial high affinity glutamate transporter), member 2 [K05613]
SLC1A3 (105513494): solute carrier family 1 (glial high affinity glutamate transporter), member 3 [K05614]
TGM2 (105502509): protein-glutamine gamma-glutamyltransferase 2 isoform X1 [K05625; EC 2.3.2.13]
PLCB2 (105505028): 1-phosphatidylinositol 4,5-bisphosphate phosphodiesterase beta-2 [K05858; EC 3.1.4.11]
PLCB1 (105510999): 1-phosphatidylinositol 4,5-bisphosphate phosphodiesterase beta-1 [K05858; EC 3.1.4.11]
PLCB3 (105512214): 1-phosphatidylinositol 4,5-bisphosphate phosphodiesterase beta-3 [K05858; EC 3.1.4.11]
PLCB4 (105516588): 1-phosphatidylinositol 4,5-bisphosphate phosphodiesterase beta-4 isoform X1 [K05858; EC 3.1.4.11]
VDAC1 (105518210): voltage-dependent anion-selective channel protein 1 isoform X1 [K05862]
SLC25A6 (105500636): ADP/ATP translocase 3 [K05863]
SLC25A31 (105507188): ADP/ATP translocase 4 isoform X1 [K05863]
105508149: ADP/ATP translocase 2 [K05863]
105516459: LOW QUALITY PROTEIN: ADP/ATP translocase 3-like [K05863]
SLC25A5 (105516486): ADP/ATP translocase 2 [K05863]
SLC25A4 (105524336): ADP/ATP translocase 1 [K05863]
CREB1 (105517357): cyclic AMP-responsive element-binding protein 1 isoform X1 [K05870]
HDAC2 (105506760): histone deacetylase 2 isoform X1 [K06067; EC 3.5.1.98]
HDAC1 (105521274): histone deacetylase 1 [K06067; EC 3.5.1.98]
ADRM1 (105506381): proteasomal ubiquitin receptor ADRM1 isoform X1 [K06691]
PSMD9 (105516329): 26S proteasome non-ATPase regulatory subunit 9 isoform X1 [K06693]
PPARGC1A (105507234): alpha peroxisome proliferator-activated receptor gamma coactivator 1-alpha [K07202]
MTOR (105507357): serine/threonine-protein kinase mTOR [K07203; EC 2.7.11.1]
TUBA4A (105504700): tubulin alpha-4A chain isoform X1 [K07374]
TUBA1C (105507630): tubulin alpha-1C chain isoform X1 [K07374]
105507633: tubulin alpha-1B chain isoform X1 [K07374]
105507635: tubulin alpha-1A chain isoform X1 [K07374]
TUBA8 (105514344): tubulin alpha-8 chain [K07374]
TUBAL3 (105522542): tubulin alpha chain-like 3 isoform X1 [K07374]
105527496: tubulin alpha-3 chain-like [K07374]
105501863: tubulin beta-3 chain isoform X1 [K07375]
TUBB1 (105506397): tubulin beta-1 chain isoform X1 [K07375]
105507167: tubulin beta-2A chain [K07375]
TUBB6 (105507915): tubulin beta-6 chain isoform X1 [K07375]
105508947: tubulin beta-8 chain isoform X1 [K07375]
TUBB4A (105512889): tubulin beta-4A chain isoform X1 [K07375]
TUBB (105513957): tubulin beta chain isoform X1 [K07375]
105516962: tubulin beta-8 chain-like [K07375]
105519024: LOW QUALITY PROTEIN: tubulin beta-8 chain-like [K07375]
105522676: tubulin beta chain isoform X1 [K07375]
105526783: tubulin beta-1 chain-like [K07375]
ULK2 (105523484): serine/threonine-protein kinase ULK2 [K08269; EC 2.7.11.1]
ATG13 (105527116): autophagy-related protein 13 [K08331]
PIK3R4 (105505746): phosphoinositide 3-kinase regulatory subunit 4 [K08333; EC 2.7.11.1]
BECN1 (105503140): beclin-1 [K08334]
105513393: LOW QUALITY PROTEIN: beclin-1-like [K08334]
BECN2 (105521488): beclin-2 [K08334]
PPARG (105519098): peroxisome proliferator-activated receptor gamma [K08530]
105509147: cytochrome c-like [K08738]
105509351: cytochrome c [K08738]
105516629: cytochrome c-like [K08738]
105521896: cytochrome c-like [K08738]
UCP1 (105521581): solute carrier family 25 (mitochondrial uncoupling protein), member 7 [K08769]
ERN1 (105515989): serine/threonine-protein kinase/endoribonuclease IRE1 [K08852; EC 2.7.11.1, 3.1.26.-]
CREB5 (105509398): cyclic AMP-responsive element-binding protein 5 isoform X1 [K09047]
CREB3L4 (105501991): cyclic AMP-responsive element-binding protein 3-like protein 4 isoform X1 [K09048]
CREB3L2 (105511389): cyclic AMP-responsive element-binding protein 3-like protein 2 [K09048]
CREB3L3 (105512935): cyclic AMP-responsive element-binding protein 3-like protein 3 [K09048]
CREB3 (105517772): cyclic AMP-responsive element-binding protein 3 [K09048]
CREB3L1 (105527110): cyclic AMP-responsive element-binding protein 3-like protein 1 [K09048]
REST (105508310): RE1-silencing transcription factor [K09222]
PPIF (105502998): peptidyl-prolyl cis-trans isomerase F, mitochondrial [K09565; EC 5.2.1.8]
BBC3 (105526954): Bcl-2-binding component 3 [K10132]
KIF5A (105500501): kinesin heavy chain isoform 5A isoform X1 [K10396; EC 5.6.1.3]
KIF5C (105512588): kinesin heavy chain isoform 5C [K10396; EC 5.6.1.3]
KIF5B (105519579): LOW QUALITY PROTEIN: kinesin-1 heavy chain [K10396; EC 5.6.1.3]
KLC2 (105512132): kinesin light chain 2 isoform X1 [K10407]
105518428: kinesin light chain 1 isoform X1 [K10407]
KLC4 (105524961): kinesin light chain 4 [K10407]
KLC3 (105526978): kinesin light chain 3 [K10407]
DNAH6 (105500242): dynein axonemal heavy chain [K10408]
DNAH3 (105504500): dynein axonemal heavy chain [K10408]
DNAH17 (105505329): dynein axonemal heavy chain [K10408]
DNAH9 (105505417): dynein axonemal heavy chain [K10408]
DNAH11 (105513356): dynein axonemal heavy chain [K10408]
DNAH8 (105513799): dynein axonemal heavy chain [K10408]
DNAH12 (105515468): dynein axonemal heavy chain [K10408]
DNAH10 (105516379): dynein axonemal heavy chain [K10408]
DNAH5 (105518688): dynein axonemal heavy chain [K10408]
DNAH7 (105518901): dynein axonemal heavy chain [K10408]
DNAH2 (105523690): dynein axonemal heavy chain [K10408]
DNAH1 (105523829): dynein axonemal heavy chain [K10408]
DNAI1 (105517820): dynein axonemal intermediate chain 1 [K10409]
DNALI1 (105521201): dynein axonemal light intermediate chain 1 [K10410]
DNAL1 (105517180): dynein axonemal light chain 1 [K10411]
DNAL4 (105527775): dynein axonemal light chain 4 [K10412]
DCTN2 (105500502): dynactin 2 [K10424]
DCTN3 (105517812): dynactin 3 [K10425]
DCTN4 (105504239): dynactin 4 [K10426]
DCTN5 (105523504): dynactin 5 [K10427]
DCTN6 (105513633): dynactin 6 [K10428]
SEM1 (105512768): 26S proteasome complex subunit DSS1 isoform X1 [K10881]
DNAI2 (105508322): dynein axonemal intermediate chain 2 [K11143]
NDUFB11 (105509465): NADH dehydrogenase [ubiquinone] 1 beta subcomplex subunit 11, mitochondrial isoform X1 [K11351]
NDUFA12 (105506000): NADH dehydrogenase [ubiquinone] 1 alpha subcomplex subunit 12 isoform X1 [K11352]
NDUFA13 (105500378): LOW QUALITY PROTEIN: NADH dehydrogenase [ubiquinone] 1 alpha subcomplex subunit 13 [K11353]
SIN3A (105505141): paired amphipathic helix protein Sin3a [K11644]
AP2A2 (105503214): AP-2 complex subunit alpha-2 [K11824]
AP2A1 (105514858): AP-2 complex subunit alpha-1 [K11824]
AP2B1 (105518745): AP-2 complex subunit beta isoform X1 [K11825]
AP2M1 (105514469): AP-2 complex subunit mu isoform X1 [K11826]
AP2S1 (105526848): AP-2 complex subunit sigma isoform X1 [K11827]
DLG4 (105523589): disks large homolog 4 isoform X1 [K11828]
RCOR1 (105518547): REST corepressor 1 [K11829]
TFAM (105519919): transcription factor A, mitochondrial [K11830]
NRF1 (105510016): nuclear respiratory factor 1 [K11831]
VDAC2 (105502178): voltage-dependent anion-selective channel protein 2 isoform X1 [K15040]
VDAC3 (105525120): voltage-dependent anion-selective channel protein 3 isoform X1 [K15041]
ACTR1B (105522211): centractin [K16575]
ACTR1A (105522780): centractin [K16575]
ACTR10 (105526082): actin-related protein 10 [K16576]
RB1CC1 (105508699): RB1-inducible coiled-coil protein 1 isoform X1 [K17589]
ATG14 (105526001): beclin 1-associated autophagy-related key regulator [K17889]
ATG2A (105512193): autophagy-related protein 2 homolog A [K17906]
ATG2B (105518487): autophagy-related protein 2 homolog B [K17906]
WIPI2 (105525896): WD repeat domain phosphoinositide-interacting protein 2 isoform X1 [K17908]
WIPI1 (105527057): WD repeat domain phosphoinositide-interacting protein 1 isoform X2 [K17908]
AMBRA1 (105527115): activating molecule in BECN1-regulated autophagy protein 1 [K17985]
ATG101 (105503619): autophagy-related protein 101 [K19730]
105512981: LOW QUALITY PROTEIN: nuclear receptor-binding factor 2-like [K21246]
NRBF2 (105513253): nuclear receptor-binding factor 2 [K21246]
105527545: nuclear receptor-binding factor 2 isoform X1 [K21246]
ULK1 (105525659): serine/threonine-protein kinase ULK1 [K21357; EC 2.7.11.1]
